Triacylglycerol biosynthesis in Trichoderma harzianum CBS 226.95

Class: Glycerolipid metabolism. Proteins placed by automatic annotation (unreviewed entries).

Member: diacylglycerol O-acyltransferase (EC 2.3.1.20). Genes: M431DRAFT_76168 (A0A2T4AS01)
  an acyl-CoA + a 1,2-diacyl-sn-glycerol = a triacyl-sn-glycerol + CoA [RHEA:10868]
